Organism: Chenopodium quinoa
Source: MapMan bin assignment (MapMan store resource 546)

Genes assigned to this bin (21):
aur62000101-ra aur62003940-ra aur62003941-ra aur62007721-ra aur62009076-ra aur62010134-ra aur62010592-ra aur62010593-ra aur62013126-ra aur62013421-ra aur62017235-ra aur62017237-ra aur62017238-ra aur62019275-ra aur62019277-ra aur62020591-ra aur62021341-ra aur62033256-ra aur62038256-ra aur62040482-ra aur62042799-ra

MapMan bin: Solute transport > primary active transport > P-type ATPase superfamily > P1 family > P1B-type heavy metal cation-transporting ATPase (HMA)
Identifier: 24.1.2.1.1
Parent bin: Solute transport > primary active transport > P-type ATPase superfamily > P1 family
